Organism: Homo sapiens

Predicted complexes listed under this subunit:
1. HDHD3, [this subunit] [hu.MAP3]

Subunit: MTHFD2L